Arginine biosynthesis - Zingiber officinale (ginger)
KEGG pathway zof00220
Organism: Zingiber officinale (ginger) (Eukaryotes > Plants > Monocots > Ginger family)
Genes are placed on KEGG's reference pathway by orthology. The organism may not use every step.
Class: Metabolism > Amino acid metabolism

[Ornithine biosynthesis, glutamate => ornithine (module M00028, complete in this genome)]
1. L-Glutamate => N-Acetyl-L-glutamate. Acetyl-CoA + L-Glutamate <=> CoA + N-Acetyl-L-glutamate (R00259, EC 2.3.1.1). Catalysed by glutamate N-acetyltransferase / amino-acid N-acetyltransferase: 122003041, 122007296; amino-acid N-acetyltransferase: 122027070, 122029482, 122008356, 122016015.
2. N-Acetyl-L-glutamate => N-Acetyl-L-glutamate 5-phosphate. ATP + N-Acetyl-L-glutamate <=> ADP + N-Acetyl-L-glutamate 5-phosphate (R02649, EC 2.7.2.8). Catalysed by acetylglutamate kinase: 121989279, 121998230.
3. N-Acetyl-L-glutamate 5-phosphate => N-Acetyl-L-glutamate 5-semialdehyde. N-Acetyl-L-glutamate 5-semialdehyde + Orthophosphate + NADP+ <=> N-Acetyl-L-glutamate 5-phosphate + NADPH + H+ (R03443, EC 1.2.1.38). Catalysed by N-acetyl-gamma-glutamyl-phosphate reductase: 121988605, 122038727.
4. N-Acetyl-L-glutamate 5-semialdehyde => N-Acetylornithine. N-Acetylornithine + 2-Oxoglutarate <=> N-Acetyl-L-glutamate 5-semialdehyde + L-Glutamate (R02283, EC 2.6.1.11). Catalysed by acetylornithine aminotransferase: 122005445, 122047675, 122001164, 122016034.
5. N-Acetylornithine => L-Ornithine. N-Acetylornithine + H2O <=> Acetate + L-Ornithine (R00669, EC 3.5.1.14, 3.5.1.16). Catalysed by acetylornithine deacetylase: 121992143, 121996083; aminoacylase: 122042119, 122046646, 122020297, 122023985. Alternatively: N-Acetylornithine + L-Glutamate <=> L-Ornithine + N-Acetyl-L-glutamate (R02282, EC 2.3.1.35). Catalysed by glutamate N-acetyltransferase / amino-acid N-acetyltransferase: 122003041, 122007296.

[Arginine biosynthesis, ornithine => arginine (module M00844, complete in this genome)]
1. Carbamoyl phosphate + L-Ornithine => L-Citrulline. Carbamoyl phosphate + L-Ornithine <=> Orthophosphate + L-Citrulline (R01398, EC 2.1.3.3). Catalysed by ornithine carbamoyltransferase: 122018747, 121992927, 121996922, 122022622.
2. L-Citrulline + L-Aspartate => N-(L-Arginino)succinate. ATP + L-Citrulline + L-Aspartate <=> AMP + Diphosphate + N-(L-Arginino)succinate (R01954, EC 6.3.4.5). Catalysed by argininosuccinate synthase: 122045299, 121980276, 121984186, 122040773.
3. N-(L-Arginino)succinate => L-Arginine + Fumarate. N-(L-Arginino)succinate <=> Fumarate + L-Arginine (R01086, EC 4.3.2.1). Catalysed by argininosuccinate lyase: 121993275, 121997252.

[Ornithine-ammonia cycle (module M00978, partly present)]
1. Ammonia => L-Glutamine. ATP + L-Glutamate + Ammonia <=> ADP + Orthophosphate + L-Glutamine (R00253, EC 6.3.1.2). Catalysed by glutamine synthetase: 122041317, 121974686, 122025459, 122045808, 122008629, 122033395, 121982507, 122020713, 122021676, 122015505, 122038192, 122024587.
2. L-Glutamine => Carbamoyl phosphate. 2 ATP + L-Glutamine + HCO3- + H2O <=> 2 ADP + Orthophosphate + L-Glutamate + Carbamoyl phosphate (R00575, EC 6.3.5.5). Catalysed by carbamoyl-phosphate synthase large subunit: 122051211, 122055872, 122055875; carbamoyl-phosphate synthase small subunit: 122026878, 122029314.
3. Carbamoyl phosphate => L-Citrulline. Reaction R01398 (122018747, 121992927, 121996922, 122022622), as in step 1 of module M00844.
4. L-Citrulline => N-(L-Arginino)succinate. Reaction R01954 (122045299, 121980276, 121984186, 122040773), as in step 2 of module M00844.
5. N-(L-Arginino)succinate => L-Arginine. Reaction R01086 (121993275, 121997252), as in step 3 of module M00844.
6. L-Arginine => CO2 + Ammonia. Reaction R13308. No gene is listed for this step.

[Further reactions]
- N-Acetyl-L-citrulline => L-Citrulline. N-Acetyl-L-citrulline + H2O <=> Acetate + L-Citrulline (R09107, EC 3.5.1.16). Catalysed by acetylornithine deacetylase: 121992143, 121996083.
- L-Arginine => L-Ornithine + Urea. L-Arginine + H2O <=> L-Ornithine + Urea (R00551, EC 3.5.3.1). Catalysed by arginase: 122017045, 122043051, 122047551, 122009418.
- L-Glutamate <=> Ammonia. L-Glutamate + NAD+ + H2O <=> 2-Oxoglutarate + Ammonia + NADH + H+ (R00243, EC 1.4.1.3). Catalysed by glutamate dehydrogenase (NAD(P)+): 122019652, 121995897, 121981021, 122012217, 121984972, 122015085, 122025113.
- L-Glutamate <=> Ammonia. L-Glutamate + NADP+ + H2O <=> 2-Oxoglutarate + Ammonia + NADPH + H+ (R00248, EC 1.4.1.3, 1.4.1.4). Catalysed by glutamate dehydrogenase (NAD(P)+): 122019652, 121995897, 121981021, 122012217, 121984972, 122015085, 122025113; glutamate dehydrogenase (NADP+): 122041720, 122045422, 122046241, 121992559.
- L-Arginine <=> L-Citrulline. 2 L-Arginine + 4 Oxygen + 3 NADPH + 3 H+ <=> 2 Nitric oxide + 2 L-Citrulline + 3 NADP+ + 4 H2O (R00557, EC 1.14.13.39). Catalysed by nitric oxide-associated protein 1, plant: 122042740, 122047255.
- L-Glutamine => Ammonia. L-Glutamine + H2O <=> L-Glutamate + Ammonia (R00256, EC 6.3.5.5). Catalysed by carbamoyl-phosphate synthase large subunit: 122051211, 122055872, 122055875; carbamoyl-phosphate synthase small subunit: 122026878, 122029314.
- Urea => Ammonia + HCO3-. Urea + 2 H2O <=> HCO3- + 2 Ammonia (R13420, EC 3.5.1.5). Catalysed by urease: 121985430.
- 2-Oxoglutarate => L-Glutamate. L-Alanine + 2-Oxoglutarate <=> Pyruvate + L-Glutamate (R00258, EC 2.6.1.2). Catalysed by alanine transaminase: 122041269, 121975185, 121976926, 122045763, 121970084, 121971887; glutamate--glyoxylate aminotransferase: 122006353, 122002097.
- 2-Oxoglutarate => L-Glutamate. L-Aspartate + 2-Oxoglutarate <=> Oxaloacetate + L-Glutamate (R00355, EC 2.6.1.1). Catalysed by aspartate aminotransferase, chloroplastic: 122031878, 122034202; aspartate aminotransferase, cytoplasmic: 122012384, 122022673, 122016337; aspartate aminotransferase, mitochondrial: 122020417, 122024200.

[Compounds on the reference map, across all species]
CO2; Ammonia; L-Glutamate; 2-Oxoglutarate; L-Aspartate; L-Arginine; L-Glutamine; L-Ornithine; Urea; Fumarate; Carbamoyl phosphate; L-Citrulline; N-Acetylornithine; N-Acetyl-L-glutamate; Urea-1-carboxylate; N-Acetyl-L-glutamate 5-semialdehyde; N-(L-Arginino)succinate; N-Acetyl-L-glutamate 5-phosphate; N-Acetyl-L-citrulline; LysW-L-glutamate; LysW-L-glutamyl 5-phosphate; LysW-L-glutamate 5-semialdehyde; LysW-L-ornithine

[Modules complete in this genome]
- Ornithine biosynthesis, glutamate => ornithine (M00028)
- Arginine biosynthesis, ornithine => arginine (M00844)

[Related pathways]
- Citrate cycle (TCA cycle); Pyrimidine metabolism; Alanine, aspartate and glutamate metabolism; Arginine and proline metabolism; D-Amino acid metabolism; Nitrogen metabolism
